# Ribosome - Azotobacter chroococcum
KEGG pathway acx03010
Organism: Azotobacter chroococcum (Prokaryotes > Bacteria > other Gammaproteobacteria > Azotobacter)
Projected from a reference pathway through KEGG orthologs, so not all of it need apply to this organism.
Class: Genetic Information Processing > Translation

## Genes
rpsA (Achr_26920): 30S ribosomal protein S1 [K02945]
rpsB (Achr_11380): 30S ribosomal protein S2 [K02967]
rpsC (Achr_35010): 30S ribosomal protein S3 [K02982]
rpsD (Achr_34820): 30S ribosomal protein S4 [K02986]
rpsE (Achr_34900): 30S ribosomal protein S5 [K02988]
rpsF (Achr_33550): 30S ribosomal protein S6 [K02990]
rpsG (Achr_35110): 30S ribosomal protein S7 [K02992]
rpsH (Achr_34930): 30S ribosomal protein S8 [K02994]
rpsI (Achr_29630): 30S ribosomal protein S9 [K02996]
rpsJ (Achr_35080): 30S ribosomal protein S10 [K02946]
rpsK (Achr_34830): 30S ribosomal protein S11 [K02948]
rpsL (Achr_35120): 30S ribosomal protein S12 [K02950]
rpsM (Achr_34840): 30S ribosomal protein S13 [K02952]
rpsN (Achr_34940): 30s Ribosomal Protein S14 Chain N [K02954]
rpsO (Achr_7870): 30S ribosomal protein S15 [K02956]
rpsP (Achr_10680): 30S ribosomal protein S16 [K02959]
rpsQ (Achr_34980): 30S ribosomal protein S17 [K02961]
rpsR (Achr_33540): 30S ribosomal protein S18 [K02963]
rpsS (Achr_35030): 30s Ribosomal Protein S19 Chain [K02965]
rpsT (Achr_9660): 30S ribosomal protein S20 [K02968]
rpsU (Achr_4660): 30S ribosomal protein S21 [K02970]
rplA (Achr_35200): 50S ribosomal protein L1 [K02863]
rplB (Achr_35040): 50S ribosomal protein L2 [K02886]
rplC (Achr_35070): 50S ribosomal protein L3 [K02906]
rplD (Achr_35060): 50S ribosomal protein L4 (Precursor) [K02926]
rplE (Achr_34950): 50S ribosomal protein L5 [K02931]
rplF (Achr_34920): 50S ribosomal protein L6 [K02933]
rplL (Achr_35170): 50S ribosomal protein L7/L12 [K02935]
rplI (Achr_33520): 50S ribosomal protein L9 [K02939]
rplJ (Achr_35190): 50S ribosomal protein L10 [K02864]
rplK (Achr_35210): 50S ribosomal protein L11 [K02867]
rplM (Achr_29640): 50S ribosomal protein L13 [K02871]
rplN (Achr_34970): 50S ribosomal protein L14 [K02874]
rplO (Achr_34880): 50S ribosomal protein L15 [K02876]
rplP (Achr_35000): 50S ribosomal protein L16 [K02878]
rplQ (Achr_34800): 50S ribosomal protein L17 [K02879]
rplR (Achr_34910): 50S ribosomal protein L18 [K02881]
rplS (Achr_10710): 50S ribosomal protein L19 [K02884]
rplT (Achr_24600): 50S ribosomal protein L20 [K02887]
rplU (Achr_9610): 50S ribosomal protein L21 [K02888]
rplV (Achr_35020): 50S ribosomal protein L22 [K02890]
rplW (Achr_35050): 50S ribosomal protein L23 [K02892]
rplX (Achr_34960): 50S ribosomal protein L24 [K02895]
rplY (Achr_8930): 50S ribosomal protein L25/general stress protein Ctc [K02897]
rpmA (Achr_9620): 50S ribosomal protein L27 [K02899]
rpmB (Achr_37410): 50S ribosomal protein L28 [K02902]
rpmC (Achr_34990): 50S ribosomal protein L29 [K02904]
rpmD (Achr_34890): 50S ribosomal protein L30 [K02907]
rpmE (Achr_6550): 50S ribosomal protein L31 [K02909]
rpmF (Achr_27970): 50S ribosomal protein L32 [K02911]
rpmG (Achr_37400): 50S ribosomal protein L33 [K02913]
rpmH (Achr_40800): 50S ribosomal protein L34 [K02914]
rpmI (Achr_24610): 50S ribosomal protein L35 [K02916]
rpmJ (Achr_34860): 50S ribosomal protein L36 [K02919]
Achr_22600: 16S ribosomal RNA - rRNA operon 5 of 6 [K01977]
Achr_8200: 16S ribosomal RNA - rRNA operon 3 of 6 [K01977]
Achr_5570: 16S ribosomal RNA - rRNA operon 2 of 6 [K01977]
Achr_28700: 16S ribosomal RNA - rRNA operon 6 of 6 [K01977]
Achr_1760: 16S ribosomal RNA - rRNA operon 1 of 6 [K01977]
Achr_15090: 16S ribosomal RNA - rRNA operon 4 of 6 [K01977]
Achr_15130: 23S ribosomal RNA - rRNA operon 4 of 6 [K01980]
Achr_5610: 23S ribosomal RNA - rRNA operon 2 of 6 [K01980]
Achr_28660: 23S ribosomal RNA - rRNA operon 6 of 6 [K01980]
Achr_8240: 23S ribosomal RNA - rRNA operon 3 of 6 [K01980]
Achr_22560: 23S ribosomal RNA - rRNA operon 5 of 6 [K01980]
Achr_1800: 23S ribosomal RNA - rRNA operon 1 of 6 [K01980]
Achr_15140: 5S ribosomal RNA - rRNA operon 4 of 6 [K01985]
Achr_8250: 5S ribosomal RNA - rRNA operon 3 of 6 [K01985]
Achr_1810: 5S ribosomal RNA - rRNA operon 1 of 6 [K01985]
Achr_28650: 5S ribosomal RNA - rRNA operon 6 of 6 [K01985]
Achr_5620: 5S ribosomal RNA - rRNA operon 2 of 6 [K01985]
Achr_22550: 5S ribosomal RNA - rRNA operon 5 of 6 [K01985]
